Polypeptide chain elongation in Alloiococcus otitis ATCC 51267

Class: Protein biosynthesis. Proteins placed by automatic annotation (unreviewed entries).

Other members. Genes: efp (HMPREF9698_01253, K9EQ56)
